EMBL GEMs Paenibacillus polymyxa SC2: Methylglyoxal Metabolism
Organism: Paenibacillus polymyxa SC2
4 reactions and 8 genes.
The model file names no subsystems; reactions are grouped by the subsystem or pathway that their identifiers have in BiGG, VMH, KEGG or MetaCyc, so a group may be only a fragment of its pathway.

- H2O + (R)-S-Lactoylglutathione → Reduced glutathione + H+ + D-Lactate in the cytosol. Hydroxyacylglutathione hydrolase (EC 3.1.2.6), encoded by WP_013373025.1 or WP_013373678.1 or WP_040103360.1.
- Dihydroxyacetone phosphate → Methylglyoxal + Phosphate in the cytosol. Methylglyoxal synthase (EC 4.2.3.3), encoded by WP_013369524.1 or WP_013371648.1 (can also be spontaneous).
- H+ + Methylglyoxal + NADPH → Acetol + NADP+ in the cytosol. Aldose reductase (methylglyoxal) (EC 1.1.1.-), encoded by WP_013369691.1 or WP_013372590.1.
- H+ + Methylglyoxal + NADH → D-Lactaldehyde + NAD+ in the cytosol. D-Lactaldehyde:NAD+ 1-oxidoreductase (EC 1.1.1.79), encoded by WP_013371961.1.

Genes: WP_013369691.1, WP_013372590.1, WP_013373025.1, WP_013373678.1, WP_040103360.1, WP_013371961.1, WP_013369524.1, WP_013371648.1